Organism: Mus musculus
Source: Rat Genome Database disease ontology annotations
Evidence codes: ISO sequence orthology

Genes annotated directly (1):
- Nphp3 (nephronophthisis 3 (adolescent)): ISO from CTD; ISO from OMIM

Disease: Meckel syndrome 7
A Meckel syndrome that has material basis in an autosomal recessive mutation of the NPHP3 gene on chromosome 3q22.1.
Identifier: DOID:0070121
Synonyms: Goldston syndrome; Meckel-Gruber syndrome, type 7; Meckel like syndrome; Meckel syndrome, type 7; MKS7; NPHP3-related Meckel-like syndrome
Parent terms: is a Meckel syndrome; is a renal-hepatic-pancreatic dysplasia; is a Dandy Walker Cyst; is a Pancreatic Cyst
